Organism: Sphingobium herbicidovorans NBRC 16415. Proteins placed by automatic annotation (unreviewed entries).

Member: ribonucleoside-diphosphate reductase (EC 1.17.4.1). Genes: BV98_002001 (A0A086P9Y0), nrdA (BV98_002003, A0A086P9Y2)
  a 2'-deoxyribonucleoside 5'-diphosphate + [thioredoxin]-disulfide + H2O = a ribonucleoside 5'-diphosphate + [thioredoxin]-dithiol [RHEA:23252]

Pathway: DNA replication (genetic information processing) in Sphingobium herbicidovorans NBRC 16415.
